Chromatin organisation > nucleosome remodeling > INO80 chromatin remodeling complex > component ARP8
Magnolia biondii, MapMan bin assignment (PLAZA 5.0)

Identifier: 12.4.3.3
Parent bin: Chromatin organisation > nucleosome remodeling > INO80 chromatin remodeling complex

Genes assigned to this bin (1):
- MBI15_g26862_MAGBIO
